Organism: Arabidopsis lyrata
Source: PlantRegMap
Method: promoter scan with the factor's binding motif, no further support

Genes with the motif in their promoter (545):
311805, 311921, 312603, 313260, 313345, 313859, 314063, 314327, 315476, 316070, 316895, 317684, 318077, 318838, 318898, 320032, 320430, 321431, 322211, 322778, 323005, 323992, 324760, 324761, 325029,
326692, 326918, 327213, 328551, 328652, 329070, 329577, 330249, 330738, 331373, 332011, 332020, 332145, 332371, 332733, 333042, 334500, 335316, 336216, 336963, 338150, 339481, 340457, 340841, 342752,
343769, 343937, 344762, 345604, 345605, 345606, 346169, 346222, 346360, 346776, 347231, 347316, 347817, 348285, 349537, 351577, 352690, 353015, 353031, 353047, 355259, 355577, 355774, 356466, 357044,
357682, 358227, 358470, 359097, 359227, 470200, 470552, 470760, 470771, 470882, 470918, 471608, 471708, 471894, 471910, 471936, 471952, 472211, 472337, 472612, 472613, 472619, 472644, 472736, 472791,
472912, 473053, 473128, 473172, 473200, 473334, 473486, 473504, 473812, 473882, 473920, 474250, 474319, 474366, 474438, 474797, 474976, 475007, 475187, 475254, 475262, 475314, 475543, 475649, 475677,
475793, 475864, 476156, 476184, 476282, 476337, 476847, 476856, 477231, 477341, 477947, 478023, 478268, 478323, 478737, 478956, 478974, 479020, 479064, 479290, 479531, 479655, 479684, 479720, 479734,
479745, 479753, 479811, 479830, 480065, 480303, 480841, 480844, 481012, 481095, 481273, 481379, 481420, 481754, 482175, 482268, 482509, 483410, 483463, 483963, 484023, 484068, 484624, 484885, 484911,
485082, 485258, 485398, 485445, 485693, 485755, 486008, 486135, 486214, 486553, 486566, 486728, 487134, 487314, 487324, 487338, 487606, 487610, 487684, 487685, 487780, 488028, 488062, 488063, 488230,
488578, 489072, 489084, 489681, 489751, 489780, 489948, 490351, 490353, 490821, 490969, 490970, 491257, 491409, 491744, 491840, 492125, 492126, 492227, 492247, 492249, 492303, 492444, 492454, 492495,
492696, 492716, 492770, 492924, 493352, 493877, 494355, 494469, 494519, 494587, 494662, 494731, 494741, 494924, 495116, 495211, 495277, 495371, 495474, 495482, 495494, 495530, 495579, 495650, 495764,
495982, 496078, 496148, 496286, 496583, 497286, 887296, 887308, 887393, 887697, 889815, 889849, 890380, 890493, 890911, 891206, 891298, 891372, 892385, 892791, 893382, 894233, 894405, 894457, 894458,
894483, 894861, 895302, 895468, 895816, 896093, 896621, 896773, 896781, 896947, 897229, 897452, 897983, 898140, 901596, 901977, 902360, 902586, 903647, 904320, 904328, 904903, 905122, 905858, 905989,
906015, 906657, 906871, 907024, 907099, 907315, 907494, 907627, 907697, 907950, 908255, 908764, 908896, 909004, 909905, 910347, 910428, 910841, 910879, 911114, 911609, 911646, 912773, 913085, 913177,
913552, 913850, 914555, 914626, 914949, 914987, 915963, 916107, 916160, 916295, 917075, 917426, 918079, 918552, 918756, 918780, 918888, 918895, 918978, 919193, 919251, 920084, 920285, 920528, 920600,
920636, 920637, 920663, 920808, 921186, 921188, 921280, 922210, 922845, 922950, 923053, 923336, 923361, 923618, 923704, 923779, 923884, 924051, 924501, 924878, 925084, 925128, 925165, 925181, 925191,
925257, 925372, 925746, 925784, 925854, 925891, 926307, 926344, 926363, 926494, 926523, 926580, 926743, 927040, 927103, 927205, 927225, 927517, 927744, 927987, 928171, 928172, 928632, 928906, 928921,
929147, 929208, 929319, 929631, 930161, 930309, 930311, 930417, 930485, 930504, 930598, 930618, 930849, 931186, 931258, 931326, 931715, 931781, 931828, 931859, 931863, 932123, 932292, 932755, 932907,
933302, 933370, 933450, 933499, 933581, 933740, 933823, 934018, 934242, 934328, 934405, 934868, 935051, 935540, 935675, 935752, 936202, 936403, 936587, 936692, 936875, 937111, 937206, 937226, 937291,
937309, 937313, 937314, 937371, 937390, 937428, 937473, 937512, 937778, 938242, 938351, 938369, 938484, 938524, 938553, 938582, 938679, 938752, 939021, 939227, 939228, 939874, 940090, 940329, 940612,
940757, 940824, 940885, 941216, 941221, 941343, 941441, 941442, 941450, 941716, 941763, 941935, 942183, 942723, 943033, 943073, 943295, 943333, 944135, 944251, 944329, 944495, 944499, 945324, 945445,
945620, 945714, 945835, 945914, 945945, 945994, 946367, 946665, 946796, 946895, 946901, 947295, 947303, 947727, 947835, 947981, 948016, 948017, 948194, 948239, 948479, 949044, 949096, 949154, 949312,
950009, 950166, 950266, 950378, 950468, 950512, 950590, 950690, 950713, 951273, 951414, 951478, 951571, 951661, 951906, 952145, 952201, 952267, 952324, 952472

Regulon: 329411 targets
